Glycine biosynthesis in Aminivibrio pyruvatiphilus

Class: Amino-acid biosynthesis. Proteins placed by automatic annotation (unreviewed entries).

Sub-pathway: glycine from L-serine
Step 1 of 1: glycine hydroxymethyltransferase (EC 2.1.2.1). Genes: glyA (C8D99_1134, A0A4R8M635)
  (6R)-5,10-methylene-5,6,7,8-tetrahydrofolate + glycine + H2O = (6S)-5,6,7,8-tetrahydrofolate + L-serine [RHEA:15481]
